# Protein modification > glycosylation > N-linked glycosylation > complex N-glycan maturation > class-I glucosidase I

Organism: Capsicum annuum
Source: MapMan bin assignment (PLAZA 5.0)

Genes assigned to this bin (4):
- CAN.G1548.3
- CAN.G311.73
- CAN.G49.22
- CAN.G49.23

Identifier: 18.1.1.6.1
Parent bin: Protein modification > glycosylation > N-linked glycosylation > complex N-glycan maturation
